L-methionine biosynthesis via de novo pathway in Trichosporon asahii var. asahii CBS 8904

Class: Amino-acid biosynthesis. Proteins placed by automatic annotation (unreviewed entries).

Sub-pathway: L-homoserine from L-aspartate
Step 3 of 3: homoserine dehydrogenase (EC 1.1.1.3). Genes: A1Q2_07052 (K1VD01)
  L-homoserine + NADP(+) = L-aspartate 4-semialdehyde + NADPH + H(+) [RHEA:15761]

Not placed at a step:
Other members. Genes: A1Q2_00512 (K1W0E9)
